Organism: Arabidopsis thaliana
Source: MapMan bin assignment (PLAZA 5.0)

Genes assigned to this bin (3):
- ABCG12 (ABC-2 type transporter family protein)
- ABCG13 (ABC-2 type transporter family protein)
- ABCG15 (ABC-2 type transporter family protein)

MapMan bin: Cell wall organisation > cutin and suberin > export > wax lipid exporter (CER5)
Identifier: 21.9.4.2
Parent bin: Cell wall organisation > cutin and suberin > export
